Organism: Desulfosarcina alkanivorans. Proteins placed by automatic annotation (unreviewed entries).

Sub-pathway: FAD from FMN
Step 1 of 1: FAD synthase (EC 2.7.7.2); riboflavin kinase (EC 2.7.1.26). Genes: ribF (DSCA_13660, A0A5K7YEJ1)
  FMN + ATP + H(+) = FAD + diphosphate [RHEA:17237]
  riboflavin + ATP = FMN + ADP + H(+) [RHEA:14357]

Pathway: FAD biosynthesis (cofactor biosynthesis) in Desulfosarcina alkanivorans.
